Lipoprotein biosynthesis (signal peptide cleavage) in Aeromicrobium phragmitis

Class: Protein modification. Proteins placed by automatic annotation (unreviewed entries).

Other members. Genes: lspA (D9V41_08365, A0A3L8PLD5)
